# Secondary bile acid biosynthesis - Escherichia marmotae
KEGG pathway ema00121
Organism: Escherichia marmotae (Prokaryotes > Bacteria > Enterobacteria > Escherichia)
Projected from a reference pathway through KEGG orthologs, so not all of it need apply to this organism.
Class: Metabolism > Lipid metabolism

[Genes]
C1192_04160: 3-oxoacyl-ACP reductase [K00076; EC 1.1.1.159]
